A KEGG organism pathway
Organism: Chlamydia poikilotherma (Prokaryotes > Bacteria > Chlamydiota > Chlamydia)
Projected from a reference pathway through KEGG orthologs, so not all of it need apply to this organism.

## Reactions
Nicotinate D-ribonucleotide => Nicotinate D-ribonucleoside. Nicotinate D-ribonucleotide + H2O <=> Nicotinate D-ribonucleoside + Orthophosphate (R03346, EC 3.1.3.5). Catalysed by 5'/3'-nucleotidase: surE_1 (C834K_0546), surE_2 (C834K_0547).
Nicotinamide D-ribonucleotide => Nicotinamide-beta-riboside. Nicotinamide D-ribonucleotide + H2O <=> Nicotinamide-beta-riboside + Orthophosphate (R02323, EC 3.1.3.5). Catalysed by 5'/3'-nucleotidase: surE_1, surE_2.

Name of this pathway: Nicotinate and nicotinamide metabolism - Chlamydia poikilotherma
KEGG pathway chla00760
Class: Metabolism > Metabolism of cofactors and vitamins
